Organism: Zea mays
Source: MapMan bin assignment (MapMan store resource 537)

Genes assigned to this bin (2):
- LOC100274384 (uncharacterized LOC100274384)
- LOC100274553 (uncharacterized LOC100274553)

MapMan bin: RNA processing > RNA modification > mRNA methylation > adenosine N6-methylation > E3 ubiquitin ligase (HAKAI)
Identifier: 16.2.5.1.2
Parent bin: RNA processing > RNA modification > mRNA methylation > adenosine N6-methylation
